# Cationic antimicrobial peptide (CAMP) resistance - Mucilaginibacter celer
KEGG pathway muh01503
Organism: Mucilaginibacter celer (Prokaryotes > Bacteria > Bacteroidota > Mucilaginibacter)
The steps and any description are KEGG's general ones. This genome's genes are matched to them by orthology.
Class: Human Diseases > Drug resistance: antimicrobial

Interactions and regulation (reference wiring, genes placed by orthology)
* Key: -> activation, -| inhibition, => induced expression, =| repressed expression, --- binding, -+- dissociation, ..> indirect effect, -/- lost interaction, ... state change.
* HYN43_012700 [acrA] group (HYN43_012700 [acrA], HYN43_009875 [acrA], HYN43_023405 [acrA], HYN43_016785 [acrA]) --- HYN43_023410 [acrB]
* the complex of HYN43_012700 [acrA] group + HYN43_023410 [acrB] --- HYN43_026975 [tolC] group (HYN43_026975 [tolC], HYN43_005820 [tolC], HYN43_022115 [tolC], HYN43_010010 [tolC], HYN43_005645 [tolC], HYN43_023415 [tolC], HYN43_015285 [tolC], HYN43_002995 [tolC], HYN43_004655 [tolC], HYN43_022225 [tolC], HYN43_016775 [tolC], HYN43_023705 [tolC])
* HYN43_024350 [lpxA] -> KDO2-lipid A

Genes
* HYN43_014215: N-acetylmuramoyl-L-alanine amidase [K01448; EC 3.5.1.28]
* HYN43_010725: N-acetylmuramoyl-L-alanine amidase [K01448; EC 3.5.1.28]
* HYN43_002145: N-acetylmuramoyl-L-alanine amidase [K01448; EC 3.5.1.28]
* HYN43_010130: PDZ domain-containing protein [K04771; EC 3.4.21.107]
* HYN43_023340: Do family serine endopeptidase [K04771; EC 3.4.21.107]
* HYN43_012500: serine protease [K04771; EC 3.4.21.107]
* HYN43_012700: efflux RND transporter periplasmic adaptor subunit [K03585]
* HYN43_009875: efflux RND transporter periplasmic adaptor subunit [K03585]
* HYN43_023405: efflux RND transporter periplasmic adaptor subunit [K03585]
* HYN43_016785: efflux RND transporter periplasmic adaptor subunit [K03585]
* HYN43_023410: efflux RND transporter permease subunit [K18138]
* HYN43_026975: TolC family protein [K12340]
* HYN43_005820: TolC family protein [K12340]
* HYN43_022115: TolC family protein [K12340]
* HYN43_010010: TolC family protein [K12340]
* HYN43_005645: TolC family protein [K12340]
* HYN43_023415: TolC family protein [K12340]
* HYN43_015285: TolC family protein [K12340]
* HYN43_002995: TolC family protein [K12340]
* HYN43_004655: TolC family protein [K12340]
* HYN43_022225: TolC family protein [K12340]
* HYN43_016775: TolC family protein [K12340]
* HYN43_023705: TolC family protein [K12340]
* HYN43_024350: acyl-ACP--UDP-N-acetylglucosamine O-acyltransferase [K00677; EC 2.3.1.129]
